Protein biosynthesis > ribosome biogenesis > large ribosomal subunit (LSU) > LSU proteome > component eL8
Manihot esculenta, MapMan bin assignment (MapMan store resource 540)

Identifier: 17.1.2.1.8
Parent bin: Protein biosynthesis > ribosome biogenesis > large ribosomal subunit (LSU) > LSU proteome

Genes assigned to this bin (3):
- LOC110600169 (60S ribosomal protein L7a-2)
- LOC110617192 (60S ribosomal protein L7a-2)
- LOC110610178 (60S ribosomal protein L7a-2)
